Hydrogen sulfide biosynthesis in Pseudoxanthomonas wuyuanensis

Class: Sulfur metabolism. Proteins placed by automatic annotation (unreviewed entries).

Sub-pathway: sulfite from sulfate
Step 1 of 3: sulfate adenylyltransferase (EC 2.7.7.4). Genes: cysD (SAMN06296416_102340, A0A286D3S6)
  sulfate + ATP + H(+) = adenosine 5'-phosphosulfate + diphosphate [RHEA:18133]
Step 1 of 3: sulfate adenylyltransferase (EC 2.7.7.4); adenylyl-sulfate kinase (EC 2.7.1.25). Genes: cysC (SAMN06296416_102341, A0A286D3R7)
  sulfate + ATP + H(+) = adenosine 5'-phosphosulfate + diphosphate [RHEA:18133]
  adenosine 5'-phosphosulfate + ATP = 3'-phosphoadenylyl sulfate + ADP + H(+) [RHEA:24152]
Step 3 of 3: phosphoadenylyl-sulfate reductase (thioredoxin) (EC 1.8.4.8). Genes: cysH (SAMN06296416_102337, A0A286D3Q7)
  [thioredoxin]-disulfide + sulfite + adenosine 3',5'-bisphosphate + 2 H(+) = [thioredoxin]-dithiol + 3'-phosphoadenylyl sulfate [RHEA:11724]

Sub-pathway: hydrogen sulfide from sulfite (NADPH route)
Step 1 of 1: assimilatory sulfite reductase (NADPH) (EC 1.8.1.2). Genes: SAMN06296416_102339 (A0A286D3R6), cysI (SAMN06296416_102338, A0A286D3T3)
  hydrogen sulfide + 3 NADP(+) + 3 H2O = sulfite + 3 NADPH + 4 H(+) [RHEA:13801]
